AGORA2 Bacteroides vulgatus PC510: genome-scale metabolic model of Bacteroides vulgatus PC510 (version 2.01)
AGORA2 reconstructs the metabolism of human-associated microbes: drafts from KBase/ModelSEED refined with the DEMETER pipeline (Heinken et al. 2023, PMID 36658342).

The model has 2623 reactions, 2446 metabolites and 1196 genes. Metabolites by compartment: cytosol 1506, extracellular space 470, periplasm 470.

Subsystems (reactions, genes):
- Transport, periplasmatic: 587, 0
- Exchange/demand reaction: 487, 112
- Drug metabolism: 183, 4
- Glycerophospholipid metabolism: 123, 41
- Fatty acid synthesis: 110, 19
- Nucleotide interconversion: 71, 54
- Xenobiotics metabolism: 47, 36
- Cell wall biosynthesis: 44, 32
- Arginine and proline metabolism: 33, 44
- Folate metabolism: 31, 43
- Glycolysis/gluconeogenesis: 30, 54
- Lipopolysaccharide biosynthesis: 30, 19
- Valine, leucine, and isoleucine metabolism: 28, 19
- Vitamin B12 metabolism: 27, 17
- Ubiquinone and other terpenoid-quinone biosynthesis: 26, 14
- Starch and sucrose metabolism: 25, 39
- Pentose phosphate pathway: 24, 41
- Glycine, serine, alanine, and threonine metabolism: 24, 33
- Pentose and glucuronate interconversions: 23, 45
- Aminosugar metabolism: 22, 58
- Fructose and mannose metabolism: 22, 49
- Pyruvate metabolism: 21, 33
- Pyrimidine synthesis: 21, 19
- Histidine metabolism: 19, 27
- Peptide metabolism: 19, 7
- Methionine and cysteine metabolism: 18, 26
- Biotin metabolism: 17, 10
- Miscellaneous: 17, 35
- Citric acid cycle: 17, 16
- NAD metabolism: 17, 26
- Phenylalanine metabolism: 17, 23
- O-glycan degradation: 16, 2
- Pyrimidine catabolism: 15, 19
- Vitamin B6 metabolism: 15, 14
- Purine catabolism: 15, 19
- Fatty acid oxidation: 15, 14
- Reactions with no subsystem: 15, 5
- Lysine metabolism: 14, 19
- Terpenoid backbone biosynthesis: 14, 15
- Alanine and aspartate metabolism: 13, 17
- Tryptophan metabolism: 13, 16
- CoA synthesis: 12, 14
- Propanoate metabolism: 12, 29
- Purine synthesis: 12, 14
- Thiamine metabolism: 12, 17
- Glutamate metabolism: 12, 22
- Vitamin B2 metabolism: 12, 16
- Urea cycle: 11, 17
- Glyoxylate and dicarboxylate metabolism: 10, 15
- Tyrosine metabolism: 10, 33
- Galactose metabolism: 10, 50
- Plant polysaccharide degradation: 10, 19
- Flavonoid, isoflavonoid, and polyphenol metabolism: 10, 13
- Inositol phosphate metabolism: 10, 9
- Beta-alanine metabolism: 9, 18
- Sulfur metabolism: 8, 18
- N-glycan degradation: 7, 49
- Sphingolipid metabolism: 6, 42
- Nucleotide sugar metabolism: 6, 24
- Caffeine metabolism: 5, 2
- Aminobenzoate degradation: 5, 11
- Cholesterol metabolism: 5, 4
- Bile acid metabolism: 5, 0
- Nucleotide salvage pathway: 4, 5
- Glutathione metabolism: 4, 9
- Benzoate degradation: 4, 4
- Heme synthesis: 4, 0
- Vitamin A metabolism: 4, 6
- Unassigned: 4, 11
- Ascorbate and aldarate metabolism: 3, 11
- Zeatin biosynthesis: 3, 3
- Cyanoamino acid metabolism: 3, 4
- Methane metabolism: 3, 4
- Nicotine degradation: 3, 3
- Others: 3, 4
- Geraniol degradation: 3, 6
- Xylene degradation: 3, 2
- Chlorocyclohexane and chlorobenzene degradation: 2, 1
- Tropane, piperidine and pyridine alkaloid biosynthesis: 2, 2
- Atrazine degradation: 2, 2
- Butanoate metabolism: 2, 3
- Steroid metabolism: 2, 4
- Vitamin C metabolism: 2, 1
- Squalene and cholesterol synthesis: 2, 5
- tRNA Charging: 2, 1
- Bile acid synthesis: 2, 6
- Taurine and hypotaurine metabolism: 2, 3
- Histone phosphorylation: 2, 4
- Limonene and pinene degradation: 2, 2
- Oxidative phosphorylation: 2, 0
- Isoquinoline alkaloid biosynthesis: 2, 3
- ROS detoxification: 2, 7
- D-Arginine and D-ornithine metabolism: 2, 1
- Phosphonate and phosphinate metabolism: 1, 1
- Ether lipid metabolism: 1, 1
- Stilbene, coumarine and lignin synthesis: 1, 2
- Transport, extracellular: 1, 0
- C5-branched dibasic acid metabolism: 1, 2
- Toluene degradation: 1, 1
- Heparan sulfate degradation: 1, 2
- Tetrahydrobiopterin metabolism: 1, 1
- Nitrogen metabolism: 1, 2
- Glycosphingolipid metabolism: 1, 38
- Arachidonic acid metabolism: 1, 1
- Primary amine metabolism: 1, 2
- Chloroalkane and chloroalkene degradation: 1, 1
- Naphthalene degradation: 1, 1
- Oxalate metabolism: 1, 1
- Aminophosphonate metabolism: 1, 2
- Porphyrin and chlorophyll metabolism: 1, 9
- Carbon fixation in photosynthetic organisms: 1, 2
- CoA catabolism: 1, 1